One subsystem of EMBL GEMs Roseivirga echinicomitans KMM 6058, a genome-scale metabolic model of Roseivirga echinicomitans KMM 6058: 12 reactions and 16 genes.
The model file names no subsystems; reactions are grouped by the subsystem or pathway that their identifiers have in BiGG, VMH, KEGG or MetaCyc, so a group may be only a fragment of its pathway.

- L-Aspartate + ATP <-> 4-Phospho-L-aspartate + ADP in the cytosol. Aspartate kinase (EC 2.7.2.4), encoded by WP_068411009.1.
- L-Aspartate 4-semialdehyde + NADP+ + Phosphate <-> 4-Phospho-L-aspartate + H+ + NADPH in the cytosol. Aspartate-semialdehyde dehydrogenase (EC 1.2.1.11), encoded by WP_068411377.1.
- L-Allo-threonine + NADP+ <-> L-2-Amino-3-oxobutanoate + H+ + NADPH in the cytosol. L-allo-threonine dehydrogenase (EC 1.1.1.381), encoded by WP_068416930.1 or WP_068417446.1.
- L-Homoserine + NADP+ <-> L-Aspartate 4-semialdehyde + H+ + NADPH in the cytosol. Homoserine dehydrogenase (NADPH) (EC 1.1.1.3), encoded by WP_084362867.1.
- L-Aspartate 4-semialdehyde + Pyruvate -> 2,3-Dihydrodipicolinate + H+ + 2 H2O in the cytosol. Dihydrodipicolinate synthase, encoded by WP_068416893.1 or WP_068419139.1.
- 2,3-Dihydrodipicolinate + H+ + NADPH -> NADP+ + 2,3,4,5-Tetrahydrodipicolinate in the cytosol. Dihydrodipicolinate reductase (NADPH) (EC 1.3.1.26), encoded by WP_068418499.1.
- H2O + Succinyl-CoA + 2,3,4,5-Tetrahydrodipicolinate -> CoA + N-Succinyl-2-L-amino-6-oxoheptanedioate in the cytosol. Tetrahydrodipicolinate succinylase (EC 2.3.1.117), encoded by WP_068414709.1 or WP_068416758.1.
- 2-Oxoglutarate + N-Succinyl-LL-2,6-diaminoheptanedioate <-> L-Glutamate + N-Succinyl-2-L-amino-6-oxoheptanedioate in the cytosol. Succinyldiaminopimelate transaminase (EC 2.6.1.17), encoded by WP_068417757.1.
- H2O + N-Succinyl-LL-2,6-diaminoheptanedioate -> LL-2,6-Diaminoheptanedioate + Succinate in the cytosol. Succinyl-diaminopimelate desuccinylase (EC 3.5.1.18), encoded by WP_068413925.1 or WP_068416746.1.
- LL-2,6-Diaminoheptanedioate <-> Meso-2,6-Diaminoheptanedioate in the cytosol. Diaminopimelate epimerase (EC 5.1.1.7), encoded by WP_068419124.1.
- Meso-2,6-Diaminoheptanedioate + H+ -> CO2 + L-Lysine in the cytosol. Diaminopimelate decarboxylase (EC 4.1.1.20), encoded by WP_068410301.1.
- H2O + O-Phospho-L-homoserine -> Phosphate + L-Threonine in the cytosol. Threonine synthase (EC 4.2.3.1), encoded by WP_068416526.1.

Subsystem: Threonine and Lysine Metabolism